Valine, leucine and isoleucine degradation in Helcobacillus massiliensis
Subsystem of 521392.9 (emmamglass/ProbioticsAndWomensHealth), a genome-scale metabolic model of Helcobacillus massiliensis. It holds 16 reactions and 14 genes.
The model file names no subsystems; reactions are grouped by the subsystem or pathway that their identifiers have in BiGG, VMH, KEGG or MetaCyc, so a group may be only a fragment of its pathway.
Gene identifiers with a prefix, such as bme:BMEII0141, appear to be sequence matches in KEGG and can belong to other species.

- 3-Oxo-2-methylpropanoate + H2O + NAD ⇌ Methylmalonate + NADH + 2 H+ in the cytosol. (S)-Methylmalonate semialdehyde:NAD+ oxidoreductase (EC 1.2.1.3), encoded by bme:BMEII0141 or cgd:CR3_4330 or bsau:DWV08_15500.
- (2R)-3-hydroxy-2-methylpropanoate + NAD ⇌ (2S)-2-methyl-3-oxopropanoate + NADH + H+ in the cytosol. 3-Hydroxy-2-methylpropanoate:NAD+ oxidoreductase (EC 1.1.1.31, 1.1.1.35), encoded by bfa:Bfae_00610 or slau:SLA_6496 or luo:HHL09_18725.
- NAD + CoA + (2S)-2-methyl-3-oxopropanoate ⇌ NADH + CO2 + Propionyl-CoA in the cytosol. Methylmalonate-Semialdehyde Dehydrogenase (Acylating) (EC 1.2.1.27), encoded by bgg:CFK41_16940.
- ATP + Propionyl-CoA + H2CO3 → D-methylmalonyl-CoA + ADP + Phosphate + H+ in the cytosol. Propionyl-Coa Carboxylase (EC 6.4.1.3), encoded by kii:KocCE7_11490 or brx:BH708_06775 or djj:COP05_03430.
- CoA + 2-Methylacetoacetyl-CoA ⇌ Acetyl-CoA + Propionyl-CoA in the cytosol. Acetyl-Coa C-Acyltransferase (EC 2.3.1.16, 2.3.1.9), encoded by cef:CE0673.
- 2-Oxoglutarate + L-Valine ⇌ L-Glutamate + 3-Methyl-2-oxobutanoate in the cytosol. Valine Transaminase (EC 2.6.1.42, 2.6.1.6), encoded by dva:DAD186_13060.
- L-Isoleucine + 2-Oxoglutarate ⇌ 3MOP + L-Glutamate in the cytosol. Isoleucine Transaminase (EC 2.6.1.42), encoded by dva:DAD186_13060.
- L-Leucine + 2-Oxoglutarate ⇌ 4MOP + L-Glutamate in the cytosol. BRANCHED-CHAINAMINOTRANSFERLEU-RXN (EC 2.6.1.42, 2.6.1.6, 2.6.1.67), encoded by dva:DAD186_13060.
- TPP + H+ + 4MOP ⇌ 3-Methyl-1-hydroxybutyl-TPP + CO2 in the cytosol. 3-methyl-2-oxobutanoate dehydrogenase, 4-Methyl-2-oxopentanoate transforming (EC 1.2.4.4), encoded by sta:STHERM_c19760.
- TPP + H+ + 3MOP ⇌ 2-Methyl-1-hydroxybutyl-TPP + CO2 in the cytosol. 3-methyl-2-oxobutanoate dehydrogenase, 3-Methyl-2-oxopentanoate transforming (EC 1.2.4.4), encoded by sta:STHERM_c19760.
- TPP + H+ + 3-Methyl-2-oxobutanoate ⇌ CO2 + 2-Methyl-1-hydroxypropyl-TPP in the cytosol. 3-methyl-2-oxobutanoate dehydrogenase (EC 1.2.4.4), encoded by sta:STHERM_c19760.
- 2-Methyl-1-hydroxypropyl-TPP + Lipoamide ⇌ TPP + S-(2-Methylpropionyl)-dihydrolipoamide in the cytosol. 3-methyl-2-oxobutanoate dehydrogenase, 2-Methyl-1-hydroxypropyl-ThPP transforming (EC 1.2.4.4), encoded by sta:STHERM_c19760.
- 2-methyl-3-hydroxy-butyryl-CoA + NAD ⇌ 2-Methylacetoacetyl-CoA + NADH + H+ in the cytosol. (2S,3S)-3-hydroxy-2-methylbutanoyl-CoA:NAD+ oxidoreductase (EC 1.1.1.178, 1.1.1.35), encoded by luo:HHL09_18725.
- Methacrylyl-CoA + H2O ⇌ (S)-3-Hydroxyisobutyryl-CoA in the cytosol. (S)-3-Hydroxyisobutyryl-CoA hydro-lyase (EC 4.2.1.17), encoded by luo:HHL09_18725 or dex:HWD60_13890.
- Dimethylacryloyl-CoA + H2O ⇌ 3-Hydroxyisovaleryl-CoA in the cytosol. Enoyl-Coa Hydratase, 3-Hydroxyisovaleryl-Coa Forming (EC 4.2.1.17), encoded by luo:HHL09_18725 or dex:HWD60_13890.
- 2-methyl-3-hydroxy-butyryl-CoA ⇌ Tiglyl-CoA + H2O in the cytosol. Unsaturated Acyl-Coa Hydratase (EC 4.2.1.17), encoded by luo:HHL09_18725 or dex:HWD60_13890.